Organism: Oenococcus oeni PSU-1. Proteins placed by automatic annotation (unreviewed entries).

Member: maltose epimerase (EC 5.1.3.21). Genes: OEOE_0301 (Q04GZ5)
  alpha-maltose = beta-maltose [RHEA:21228]

Pathway: hexose metabolism (carbohydrate metabolism) in Oenococcus oeni PSU-1.
